# Cytoskeleton organisation > nuclear dynamics

Organism: Triticum dicoccoides
Source: MapMan bin assignment (PLAZA 5.0)

Cytoskeleton organisation > nuclear dynamics > nuclear envelope to cytoskeleton bridging (4):
LOC119307115, LOC119323206, LOC119298848, LOC119316226

Cytoskeleton organisation > nuclear dynamics > nuclear movement (13):
LOC119324890 LOC119288131 LOC119275817 TRIDC3AG025600 LOC119329116 TRIDC5BG042560 TRIDC7BG021520 LOC119366210 TRIDC5AG040170 LOC119355448 TRIDC7AG030670 LOC119364569 LOC119267716

Cytoskeleton organisation > nuclear dynamics > nuclear shape determination (12):
LOC119364034, LOC119324645, LOC119323695, TRIDC2BG076440, LOC119356770, TRIDC7AG069240, LOC119317615, LOC119269804, TRIDC3BG061870, TRIDC3BG036660, TRIDC3AG032010, TRIDC7BG063660

Identifier: 20.4
Parent bin: Cytoskeleton organisation
Child terms with annotated genes: Cytoskeleton organisation > nuclear dynamics > nuclear envelope to cytoskeleton bridging (4); Cytoskeleton organisation > nuclear dynamics > nuclear movement (13); Cytoskeleton organisation > nuclear dynamics > nuclear shape determination (12)
